Organism: Brassica rapa
Source: MapMan bin assignment (PLAZA 5.0)

Genes assigned to this bin (1):
- BraA02t08231Z

MapMan bin: Photosynthesis > photophosphorylation > chlororespiration > NADH dehydrogenase-like (NDH) complex > assembly and maintenance > assembly factor (CRR3)
Identifier: 1.1.8.1.6.4
Parent bin: Photosynthesis > photophosphorylation > chlororespiration > NADH dehydrogenase-like (NDH) complex > assembly and maintenance
